One subsystem of EMBL GEMs Sphingopyxis witflariensis DSM 14551, a genome-scale metabolic model of Sphingopyxis witflariensis DSM 14551: 9 reactions and 7 genes.
The model file names no subsystems; reactions are grouped by the subsystem or pathway that their identifiers have in BiGG, VMH, KEGG or MetaCyc, so a group may be only a fragment of its pathway.

reaction | equation | compartment | EC | gene rule | PMID
Acetate kinase | Acetate + ATP <-> Acetyl phosphate + ADP | cytosol | 2.7.2.15 | WP_088474450.1 | -
Acetyl-CoA synthetase | Acetate + ATP + CoA -> Acetyl-CoA + AMP + Diphosphate | cytosol | 6.2.1.1 | WP_088473553.1 | -
Acetaldehyde dehydrogenase (acetylating) | Acetaldehyde + CoA + NAD+ <-> Acetyl-CoA + H+ + NADH | cytosol | 1.2.1.10 | WP_088472718.1 | -
Succinyl-CoA:acetate CoA transferase | Acetate + Succinyl-CoA <-> Acetyl-CoA + Succinate | cytosol | 2.8.3.18 | WP_088473122.1 | -
Alcohol dehydrogenase (ethanol) | Ethanol + NAD+ <-> Acetaldehyde + H+ + NADH | cytosol | 1.1.1.71 | WP_088473492.1 | -
Lactate racemase | L-Lactate <-> D-Lactate | cytosol | 5.1.2.1 | - | -
D-lactate dehydrogenase | D-Lactate + NAD+ <-> H+ + NADH + Pyruvate | cytosol | 1.1.1.28 | - | -
D-Lactaldehyde NAD+ oxidoreductase (glutathione-formylating) | Reduced glutathione + D-Lactaldehyde + NAD+ <-> H+ + (R)-S-Lactoylglutathione + NADH | cytosol | - | WP_088471761.1 or WP_088473492.1 | -
Oxaloacetate decarboxylase | H+ + Oxaloacetate -> CO2 + Pyruvate | cytosol | 4.1.1.3 | WP_088473415.1 | -

Genes: WP_088472718.1, WP_088474450.1, WP_088473553.1, WP_088473492.1, WP_088471761.1, WP_088473415.1, WP_088473122.1

Subsystem: Pyruvate metabolism